A KEGG organism pathway
Organism: Glutamicibacter sp. ZJUTW (Prokaryotes > Bacteria > Actinomycetota > Glutamicibacter)
Derived from the reference map by orthology, which does not show that the pathway is active here.

## Reaction sequence 1
1. 5-Phospho-alpha-D-ribose 1-diphosphate + L-Glutamine => 5-Phosphoribosylamine. 5-Phosphoribosylamine + Diphosphate + L-Glutamate <=> L-Glutamine + 5-Phospho-alpha-D-ribose 1-diphosphate + H2O (R01072, EC 2.4.2.14). Catalysed by amidophosphoribosyltransferase: F0M17_12375.
2. 5-Phosphoribosylamine => 5'-Phosphoribosylglycinamide. ATP + 5-Phosphoribosylamine + Glycine <=> ADP + Orthophosphate + 5'-Phosphoribosylglycinamide (R04144, EC 6.3.4.13). Catalysed by phosphoribosylamine---glycine ligase: purD (F0M17_12360).
3. 5'-Phosphoribosylglycinamide => 5'-Phosphoribosyl-N-formylglycinamide. 10-Formyltetrahydrofolate + 5'-Phosphoribosylglycinamide <=> Tetrahydrofolate + 5'-Phosphoribosyl-N-formylglycinamide (R04325, EC 2.1.2.2). Catalysed by phosphoribosylglycinamide formyltransferase 1: F0M17_03255.
4. 5'-Phosphoribosyl-N-formylglycinamide => 2-(Formamido)-N1-(5'-phosphoribosyl)acetamidine. ATP + 5'-Phosphoribosyl-N-formylglycinamide + L-Glutamine + H2O <=> ADP + Orthophosphate + 2-(Formamido)-N1-(5'-phosphoribosyl)acetamidine + L-Glutamate (R04463, EC 6.3.5.3). Catalysed by phosphoribosylformylglycinamidine synthase subunit PurS: purS (F0M17_01425); phosphoribosylformylglycinamidine synthase subunit PurQ / glutaminase: purQ (F0M17_01420); phosphoribosylformylglycinamidine synthase subunit PurL: purL (F0M17_01415).
5. 2-(Formamido)-N1-(5'-phosphoribosyl)acetamidine => Aminoimidazole ribotide. ATP + 2-(Formamido)-N1-(5'-phosphoribosyl)acetamidine <=> ADP + Orthophosphate + Aminoimidazole ribotide (R04208, EC 6.3.3.1). Catalysed by phosphoribosylformylglycinamidine cyclo-ligase: F0M17_12380.
6. Aminoimidazole ribotide => 5-Carboxyamino-1-(5-phospho-D-ribosyl)imidazole. ATP + Aminoimidazole ribotide + HCO3- <=> ADP + Orthophosphate + 5-Carboxyamino-1-(5-phospho-D-ribosyl)imidazole (R07404, EC 6.3.4.18). Catalysed by 5-(carboxyamino)imidazole ribonucleotide synthase: F0M17_03950.
7. 5-Carboxyamino-1-(5-phospho-D-ribosyl)imidazole <=> 1-(5-Phospho-D-ribosyl)-5-amino-4-imidazolecarboxylate (R07405, EC 5.4.99.18). Catalysed by 5-(carboxyamino)imidazole ribonucleotide mutase: purE (F0M17_03945).
8. 1-(5-Phospho-D-ribosyl)-5-amino-4-imidazolecarboxylate <=> 1-(5'-Phosphoribosyl)-5-amino-4-(N-succinocarboxamide)-imidazole. ATP + 1-(5-Phospho-D-ribosyl)-5-amino-4-imidazolecarboxylate + L-Aspartate <=> ADP + Orthophosphate + 1-(5'-Phosphoribosyl)-5-amino-4-(N-succinocarboxamide)-imidazole (R04591, EC 6.3.2.6). Catalysed by phosphoribosylaminoimidazole-succinocarboxamide synthase: F0M17_12355.
9. 1-(5'-Phosphoribosyl)-5-amino-4-(N-succinocarboxamide)-imidazole <=> 1-(5'-Phosphoribosyl)-5-amino-4-imidazolecarboxamide. 1-(5'-Phosphoribosyl)-5-amino-4-(N-succinocarboxamide)-imidazole <=> Fumarate + 1-(5'-Phosphoribosyl)-5-amino-4-imidazolecarboxamide (R04559, EC 4.3.2.2). Catalysed by adenylosuccinate lyase: purB (F0M17_14250).
10. 1-(5'-Phosphoribosyl)-5-amino-4-imidazolecarboxamide => 1-(5'-Phosphoribosyl)-5-formamido-4-imidazolecarboxamide. 10-Formyltetrahydrofolate + 1-(5'-Phosphoribosyl)-5-amino-4-imidazolecarboxamide <=> Tetrahydrofolate + 1-(5'-Phosphoribosyl)-5-formamido-4-imidazolecarboxamide (R04560, EC 2.1.2.3). Catalysed by phosphoribosylaminoimidazolecarboxamide formyltransferase / IMP cyclohydrolase: purH (F0M17_03305).
11. 1-(5'-Phosphoribosyl)-5-formamido-4-imidazolecarboxamide <=> IMP. IMP + H2O <=> 1-(5'-Phosphoribosyl)-5-formamido-4-imidazolecarboxamide (R01127, EC 3.5.4.10). Catalysed by phosphoribosylaminoimidazolecarboxamide formyltransferase / IMP cyclohydrolase: purH.

## Reaction sequence 2 (genes listed for only part of it)
1. AMP => IMP. Reaction R00181. No gene is listed for this step.
2. IMP => Inosine. IMP + H2O <=> Inosine + Orthophosphate (R01126, EC 3.1.3.5). Catalysed by 5'-nucleotidase: F0M17_01365; 5'-nucleotidase: F0M17_01060.
3. From the substrate of step 1: AMP => Adenosine. AMP + H2O <=> Adenosine + Orthophosphate (R00183, EC 3.1.3.5). Catalysed by 5'-nucleotidase: F0M17_01365; 5'-nucleotidase: F0M17_01060.
4. Adenosine => Inosine. Adenosine + H2O <=> Inosine + Ammonia (R01560, EC 3.5.4.4). Catalysed by adenosine deaminase: F0M17_03790; purine-nucleoside/S-methyl-5'-thioadenosine phosphorylase / adenosine deaminase: F0M17_10385.
5. Inosine <=> Hypoxanthine. Inosine + Orthophosphate <=> Hypoxanthine + alpha-D-Ribose 1-phosphate (R01863, EC 2.4.2.1). Catalysed by purine-nucleoside phosphorylase: F0M17_04180; purine-nucleoside/S-methyl-5'-thioadenosine phosphorylase / adenosine deaminase: F0M17_10385.
6. Hypoxanthine => Xanthine. Hypoxanthine + NAD+ + H2O <=> Xanthine + NADH + H+ (R01768, EC 1.17.1.4). Catalysed by xanthine dehydrogenase small subunit: F0M17_14325; xanthine dehydrogenase large subunit: xdhB (F0M17_14320).
7. Xanthine => Urate. Xanthine + NAD+ + H2O <=> Urate + NADH + H+ (R02103, EC 1.17.1.4). Catalysed by xanthine dehydrogenase small subunit: F0M17_14325; xanthine dehydrogenase large subunit: xdhB.

## Reaction sequence 3
1. IMP => Xanthosine 5'-phosphate. IMP + NAD+ + H2O <=> Xanthosine 5'-phosphate + NADH + H+ (R01130, EC 1.1.1.205). Catalysed by IMP dehydrogenase: F0M17_11260, guaB (F0M17_11275).
2. Xanthosine 5'-phosphate => GMP. ATP + Xanthosine 5'-phosphate + Ammonia <=> AMP + Diphosphate + GMP (R01230, EC 6.3.5.2). Catalysed by GMP synthase (glutamine-hydrolysing): guaA (F0M17_11245). Alternatively: ATP + Xanthosine 5'-phosphate + L-Glutamine + H2O <=> AMP + Diphosphate + GMP + L-Glutamate (R01231, EC 6.3.5.2). Catalysed by GMP synthase (glutamine-hydrolysing): guaA.
3. GMP <=> GDP. ATP + GMP <=> ADP + GDP (R00332, EC 2.7.4.8). Catalysed by guanylate kinase: F0M17_08605.
4. GDP <=> GTP. ATP + GDP <=> ADP + GTP (R00330, EC 2.7.4.6). Catalysed by nucleoside-diphosphate kinase: F0M17_09190.

## Reaction sequence 4
1. IMP => N6-(1,2-Dicarboxyethyl)-AMP. GTP + IMP + L-Aspartate <=> GDP + Orthophosphate + N6-(1,2-Dicarboxyethyl)-AMP (R01135, EC 6.3.4.4). Catalysed by adenylosuccinate synthase: F0M17_01155.
2. N6-(1,2-Dicarboxyethyl)-AMP => AMP. N6-(1,2-Dicarboxyethyl)-AMP <=> Fumarate + AMP (R01083, EC 4.3.2.2). Catalysed by adenylosuccinate lyase: purB.
3. AMP <=> ADP. ATP + AMP <=> 2 ADP (R00127, EC 2.7.4.3). Catalysed by adenylate kinase: F0M17_11450.
4. ADP <=> ATP. ATP + NDP <=> ADP + Nucleoside triphosphate (R00331, EC 2.7.4.6). Catalysed by nucleoside-diphosphate kinase: F0M17_09190.

## Reaction sequence 5
1. ADP => dADP. dADP + Thioredoxin disulfide + H2O <=> Thioredoxin + ADP (R02017, EC 1.17.4.1). Catalysed by ribonucleoside-diphosphate reductase alpha chain: nrdE (F0M17_08960); ribonucleoside-diphosphate reductase beta chain: nrdF (F0M17_08955).
2. dADP <=> dATP. ATP + dADP <=> ADP + dATP (R01137, EC 2.7.4.6). Catalysed by nucleoside-diphosphate kinase: F0M17_09190.
3. New starting compound: GDP => dGDP. dGDP + Thioredoxin disulfide + H2O <=> GDP + Thioredoxin (R02019, EC 1.17.4.1). Catalysed by ribonucleoside-diphosphate reductase alpha chain: nrdE; ribonucleoside-diphosphate reductase beta chain: nrdF.
4. dGDP <=> dGTP. ATP + dGDP <=> ADP + dGTP (R01857, EC 2.7.4.6). Catalysed by nucleoside-diphosphate kinase: F0M17_09190.
5. New starting compound: CDP => dCDP. dCDP + Thioredoxin disulfide + H2O <=> Thioredoxin + CDP (R02024, EC 1.17.4.1). Catalysed by ribonucleoside-diphosphate reductase alpha chain: nrdE; ribonucleoside-diphosphate reductase beta chain: nrdF.
6. dCDP => dCTP. ATP + dCDP <=> ADP + dCTP (R02326, EC 2.7.4.6). Catalysed by nucleoside-diphosphate kinase: F0M17_09190.
7. New starting compound: UDP => dUDP. dUDP + Thioredoxin disulfide + H2O <=> Thioredoxin + UDP (R02018, EC 1.17.4.1). Catalysed by ribonucleoside-diphosphate reductase alpha chain: nrdE; ribonucleoside-diphosphate reductase beta chain: nrdF.
8. dUDP => dUTP. ATP + dUDP <=> ADP + dUTP (R02331, EC 2.7.4.6). Catalysed by nucleoside-diphosphate kinase: F0M17_09190.

## Reaction sequence 6
1. GMP => Guanosine. GMP + H2O <=> Guanosine + Orthophosphate (R01227, EC 3.1.3.5). Catalysed by 5'-nucleotidase: F0M17_01365; 5'-nucleotidase: F0M17_01060.
2. Guanosine <=> Guanine. Guanosine + Orthophosphate <=> Guanine + alpha-D-Ribose 1-phosphate (R02147, EC 2.4.2.1). Catalysed by purine-nucleoside phosphorylase: F0M17_04180; purine-nucleoside/S-methyl-5'-thioadenosine phosphorylase / adenosine deaminase: F0M17_10385.
3. Guanine => Xanthine. Guanine + H2O <=> Xanthine + Ammonia (R01676, EC 3.5.4.3). Catalysed by guanine deaminase: F0M17_10310, F0M17_14335.
4. Xanthine => Urate. Reaction R02103 (F0M17_14325, xdhB), as in step 7 of reaction sequence 2.

## Reaction sequence 7 (genes listed for only part of it)
1. Xanthine => Urate. Reaction R02103 (F0M17_14325, xdhB), as in step 7 of reaction sequence 2.
2. Urate => 5-Hydroxyisourate. Urate + Oxygen + H2O <=> 5-Hydroxyisourate + Hydrogen peroxide (R02106, EC 1.7.3.3). Catalysed by urate oxidase: pucL (F0M17_16430).
3. 5-Hydroxyisourate => 5-Hydroxy-2-oxo-4-ureido-2,5-dihydro-1H-imidazole-5-carboxylate. 5-Hydroxyisourate + H2O <=> 5-Hydroxy-2-oxo-4-ureido-2,5-dihydro-1H-imidazole-5-carboxylate (R06601, EC 3.5.2.17). Catalysed by 5-hydroxyisourate hydrolase: uraH (F0M17_16435).
4. 5-Hydroxy-2-oxo-4-ureido-2,5-dihydro-1H-imidazole-5-carboxylate => (S)-Allantoin. 5-Hydroxy-2-oxo-4-ureido-2,5-dihydro-1H-imidazole-5-carboxylate <=> (S)-Allantoin + CO2 (R06604, EC 4.1.1.97). Catalysed by 2-oxo-4-hydroxy-4-carboxy-5-ureidoimidazoline decarboxylase: uraD (F0M17_16440).
5. (S)-Allantoin <=> Allantoate. (S)-Allantoin + H2O <=> Allantoate (R02425, EC 3.5.2.5). Catalysed by allantoinase: allB (F0M17_15575); allantoinase: puuE (F0M17_14785).
6. Allantoate <=> Urea. Reaction R02422. No gene is listed for this step.

## Further reactions
D-Ribose 5-phosphate => 5-Phospho-alpha-D-ribose 1-diphosphate. ATP + D-Ribose 5-phosphate <=> AMP + 5-Phospho-alpha-D-ribose 1-diphosphate (R01049, EC 2.7.6.1). Catalysed by ribose-phosphate pyrophosphokinase: F0M17_04105.
1-(5'-Phosphoribosyl)-5-amino-4-imidazolecarboxamide <=> 5-Amino-4-imidazolecarboxyamide. 1-(5'-Phosphoribosyl)-5-amino-4-imidazolecarboxamide + Diphosphate <=> 5-Amino-4-imidazolecarboxyamide + 5-Phospho-alpha-D-ribose 1-diphosphate (R04378, EC 2.4.2.7). Catalysed by adenine phosphoribosyltransferase: F0M17_05720.
Adenine => Hypoxanthine. Adenine + H2O <=> Hypoxanthine + Ammonia (R01244, EC 3.5.4.2). Catalysed by adenine deaminase: F0M17_03330.
Hypoxanthine => IMP. IMP + Diphosphate <=> Hypoxanthine + 5-Phospho-alpha-D-ribose 1-diphosphate (R01132, EC 2.4.2.8). Catalysed by hypoxanthine phosphoribosyltransferase: hpt (F0M17_00380).
Adenine <=> Deoxyadenosine. Deoxyadenosine + Orthophosphate <=> Adenine + 2-Deoxy-D-ribose 1-phosphate (R02557, EC 2.4.2.1). Catalysed by purine-nucleoside phosphorylase: F0M17_04180.
dAMP <=> dADP. ATP + dAMP <=> ADP + dADP (R01547, EC 2.7.4.3). Catalysed by adenylate kinase: F0M17_11450.
dAMP <=> Deoxyadenosine. dAMP + H2O <=> Deoxyadenosine + Orthophosphate (R02088, EC 3.1.3.5). Catalysed by 5'-nucleotidase: F0M17_01365; 5'-nucleotidase: F0M17_01060.
Deoxyadenosine => Deoxyinosine. Deoxyadenosine + H2O <=> Deoxyinosine + Ammonia (R02556, EC 3.5.4.4). Catalysed by adenosine deaminase: F0M17_03790.
Deoxyinosine <=> Hypoxanthine. Deoxyinosine + Orthophosphate <=> Hypoxanthine + 2-Deoxy-D-ribose 1-phosphate (R02748, EC 2.4.2.1). Catalysed by purine-nucleoside phosphorylase: F0M17_04180.
AMP <=> Adenine. AMP + Diphosphate <=> Adenine + 5-Phospho-alpha-D-ribose 1-diphosphate (R00190, EC 2.4.2.7). Catalysed by adenine phosphoribosyltransferase: F0M17_05720.
Inosine => Hypoxanthine. Inosine + H2O <=> Hypoxanthine + D-Ribose (R01770, EC 3.2.2.1, 3.2.2.2). Catalysed by purine nucleosidase: F0M17_15145; inosine/uridine nucleosidase: F0M17_00175.
Adenosine => Adenine. Adenosine + H2O <=> Adenine + D-Ribose (R01245, EC 3.2.2.1). Catalysed by purine nucleosidase: F0M17_15145.
Adenosine <=> Adenine. Adenosine + Orthophosphate <=> Adenine + alpha-D-Ribose 1-phosphate (R01561, EC 2.4.2.1). Catalysed by purine-nucleoside phosphorylase: F0M17_04180; purine-nucleoside/S-methyl-5'-thioadenosine phosphorylase / adenosine deaminase: F0M17_10385.
Xanthine => Xanthosine 5'-phosphate. Xanthosine 5'-phosphate + Diphosphate <=> Xanthine + 5-Phospho-alpha-D-ribose 1-diphosphate (R02142, EC 2.4.2.8). Catalysed by hypoxanthine phosphoribosyltransferase: hpt.
Xanthosine 5'-phosphate => Xanthosine. Xanthosine 5'-phosphate + H2O <=> Xanthosine + Orthophosphate (R02719, EC 3.1.3.5). Catalysed by 5'-nucleotidase: F0M17_01365; 5'-nucleotidase: F0M17_01060.
Xanthosine => Xanthine. Xanthosine + H2O <=> Xanthine + D-Ribose (R02143, EC 3.2.2.1). Catalysed by purine nucleosidase: F0M17_15145.
Xanthosine <=> Xanthine. Xanthosine + Orthophosphate <=> Xanthine + alpha-D-Ribose 1-phosphate (R02297, EC 2.4.2.1). Catalysed by purine-nucleoside phosphorylase: F0M17_04180.
(S)-Allantoin <=> (R)(-)-Allantoin (R03925, EC 5.1.99.3). Catalysed by allantoin racemase: F0M17_15600.
(S)-Ureidoglycine => (S)-Ureidoglycolate. (S)-Ureidoglycine + H2O <=> (S)-Ureidoglycolate + Ammonia (R05554, EC 3.5.3.26). Catalysed by (S)-ureidoglycine aminohydrolase: F0M17_16215.
ADP => P1,P4-Bis(5'-adenosyl)tetraphosphate. ADP + ATP <=> Orthophosphate + P1,P4-Bis(5'-adenosyl)tetraphosphate (R00126, EC 2.7.7.53). Catalysed by ATP adenylyltransferase: F0M17_08850.
ATP => 3',5'-Cyclic AMP. ATP <=> 3',5'-Cyclic AMP + Diphosphate (R00089, EC 4.6.1.1). Catalysed by adenylate cyclase: F0M17_04330.
3',5'-Cyclic AMP => AMP. 3',5'-Cyclic AMP + H2O <=> AMP (R00191, EC 3.1.4.53). Catalysed by 3',5'-cyclic-AMP phosphodiesterase: F0M17_14115.
Guanosine => Guanine. Guanosine + H2O <=> Guanine + D-Ribose (R01677, EC 3.2.2.1). Catalysed by purine nucleosidase: F0M17_15145.
Guanine => GMP. GMP + Diphosphate <=> Guanine + 5-Phospho-alpha-D-ribose 1-diphosphate (R01229, EC 2.4.2.8). Catalysed by hypoxanthine phosphoribosyltransferase: hpt.
dGTP => dGMP. dGTP + H2O <=> dGMP + Diphosphate (R01855, EC 3.6.1.-). Catalysed by XTP/dITP diphosphohydrolase: rdgB (F0M17_06485).
dGMP <=> Deoxyguanosine. dGMP + H2O <=> Deoxyguanosine + Orthophosphate (R01968, EC 3.1.3.5). Catalysed by 5'-nucleotidase: F0M17_01365; 5'-nucleotidase: F0M17_01060.
dGMP <=> dGDP. ATP + dGMP <=> ADP + dGDP (R02090, EC 2.7.4.8). Catalysed by guanylate kinase: F0M17_08605.
N6-Succino-2-amino-2'-deoxyadenylate => dZMP. N6-Succino-2-amino-2'-deoxyadenylate <=> dZMP + Fumarate (R12851, EC 4.3.2.2). Catalysed by adenylosuccinate lyase: purB.
dZMP => dZDP. dZMP + ATP <=> dZDP + ADP (R12852, EC 2.7.4.8). Catalysed by guanylate kinase: F0M17_08605.
dZDP => dZTP. dZDP + ATP <=> dZTP + ADP (R12853, EC 2.7.4.6). Catalysed by nucleoside-diphosphate kinase: F0M17_09190.
Deoxyguanosine <=> Guanine. Deoxyguanosine + Orthophosphate <=> Guanine + 2-Deoxy-D-ribose 1-phosphate (R01969, EC 2.4.2.1). Catalysed by purine-nucleoside phosphorylase: F0M17_04180.
dGTP => Deoxyguanosine. dGTP + H2O <=> Deoxyguanosine + Triphosphate (R01856, EC 3.1.5.1). Catalysed by dGTPase: dgt (F0M17_03385), F0M17_04590.
GTP => Guanosine 3'-diphosphate 5'-triphosphate. ATP + GTP <=> AMP + Guanosine 3'-diphosphate 5'-triphosphate (R00429, EC 2.7.6.5). Catalysed by GTP diphosphokinase / guanosine-3',5'-bis(diphosphate) 3'-diphosphatase: F0M17_08760; GTP pyrophosphokinase: F0M17_07955, F0M17_11785.
Guanosine 3'-diphosphate 5'-triphosphate <=> Guanosine 3',5'-bis(diphosphate). Guanosine 3'-diphosphate 5'-triphosphate + H2O <=> Guanosine 3',5'-bis(diphosphate) + Orthophosphate (R03409, EC 3.6.1.11, 3.6.1.40). Catalysed by exopolyphosphatase / guanosine-5'-triphosphate,3'-diphosphate pyrophosphatase: F0M17_03820, F0M17_12210.
Guanosine 3',5'-bis(diphosphate) <=> GDP. Guanosine 3',5'-bis(diphosphate) + H2O <=> GDP + Diphosphate (R00336, EC 3.1.7.2). Catalysed by GTP diphosphokinase / guanosine-3',5'-bis(diphosphate) 3'-diphosphatase: F0M17_08760.
GTP => 3',5'-Cyclic GMP. GTP <=> 3',5'-Cyclic GMP + Diphosphate (R00434, EC 4.6.1.1). Catalysed by adenylate cyclase: F0M17_04330.
IDP <=> ITP. ATP + IDP <=> ADP + ITP (R00722, EC 2.7.4.6). Catalysed by nucleoside-diphosphate kinase: F0M17_09190.
ITP => IMP. ITP + H2O <=> IMP + Diphosphate (R00720, EC 3.6.1.66). Catalysed by XTP/dITP diphosphohydrolase: rdgB.
alpha-D-Ribose 1-phosphate <=> D-Ribose 5-phosphate (R01057, EC 5.4.2.2). Catalysed by phosphoglucomutase: F0M17_00275.
XTP => Xanthosine 5'-phosphate. XTP + H2O <=> Xanthosine 5'-phosphate + Diphosphate (R02720, EC 3.6.1.66). Catalysed by XTP/dITP diphosphohydrolase: rdgB.
dIDP <=> dITP. ATP + dIDP <=> ADP + dITP (R03530, EC 2.7.4.6). Catalysed by nucleoside-diphosphate kinase: F0M17_09190.
dITP => 2'-Deoxyinosine 5'-phosphate. dITP + H2O <=> 2'-Deoxyinosine 5'-phosphate + Diphosphate (R03531, EC 3.6.1.66). Catalysed by XTP/dITP diphosphohydrolase: rdgB.
Sulfate => Adenylyl sulfate. ATP + Sulfate <=> Diphosphate + Adenylyl sulfate (R00529, EC 2.7.7.4). Catalysed by sulfate adenylyltransferase subunit 1: F0M17_09265; sulfate adenylyltransferase subunit 2: F0M17_09270.
Adenylyl sulfate => P1,P4-Bis(5'-adenosyl)tetraphosphate. Adenylyl sulfate + ATP <=> Sulfate + P1,P4-Bis(5'-adenosyl)tetraphosphate (R01618, EC 2.7.7.53). Catalysed by ATP adenylyltransferase: F0M17_08850.

## Compounds on the reference map, across all species
ATP; ADP; CO2; Ammonia; AMP; GDP; Glycine; DNA; GTP; RNA; Glyoxylate; 3'-Phosphoadenylyl sulfate; Adenosine 3',5'-bisphosphate; Sulfate; L-Glutamine; ITP; Urea; IDP; D-Ribose 5-phosphate; 5-Phospho-alpha-D-ribose 1-diphosphate; IMP; dATP; GMP; Adenine; Carbamoyl phosphate; dADP; Oxalate; Adenosine; Adenylyl sulfate; Guanine; Hypoxanthine; dGTP; HCO3-; Inosine; ADP-ribose; Deoxyguanosine; dAMP; dGDP; dGMP; Urate; Xanthine; Guanosine; Allantoate; Deoxyadenosine; 3',5'-Cyclic AMP; (S)-Ureidoglycolate; alpha-D-Ribose 1-phosphate; Xanthosine 5'-phosphate; XTP; Oxalureate; 3',5'-Cyclic GMP; Guanosine 3',5'-bis(diphosphate); P1,P4-Bis(5'-adenosyl)tetraphosphate; P1,P4-Bis(5'-guanosyl) tetraphosphate; dIDP; dITP; 3'-AMP; Oxamate; Xanthosine; (S)-Ureidoglycine; (R)(-)-Allantoin; (S)-Allantoin; 2',3'-Cyclic AMP; N-Formiminoglycine; 5-Phosphoribosylamine; Aminoimidazole ribotide; Adenosine tetraphosphate; Inosine 5'-tetraphosphate; N6-(1,2-Dicarboxyethyl)-AMP; 5'-Phosphoribosylglycinamide; 5-Amino-4-imidazolecarboxyamide; 5'-Phosphoribosyl-N-formylglycinamide; P1,P4-Bis(5'-xanthosyl) tetraphosphate; Guanosine 3'-diphosphate 5'-triphosphate; 2-(Formamido)-N1-(5'-phosphoribosyl)acetamidine; 1-(5'-Phosphoribosyl)-5-amino-4-imidazolecarboxamide; 1-(5'-Phosphoribosyl)-5-formamido-4-imidazolecarboxamide; 1-(5-Phospho-D-ribosyl)-5-amino-4-imidazolecarboxylate; 1-(5'-Phosphoribosyl)-5-amino-4-(N-succinocarboxamide)-imidazole; 5-Aminoimidazole; Deoxyinosine; Urate-3-ribonucleoside; 5-Ureido-4-imidazole carboxylate; 5-Amino-4-imidazole carboxylate; Acetyl adenylate; Guanosine 3'-phosphate; 2',3'-Cyclic GMP; Imidazolone; 2'-Deoxyinosine 5'-phosphate; P1,P3-Bis(5'-adenosyl) triphosphate; 5'-Benzoylphosphoadenosine; 5'-Butyrylphosphoinosine; 5-Hydroxyisourate; 5-Hydroxy-2-oxo-4-ureido-2,5-dihydro-1H-imidazole-5-carboxylate; 5-Carboxyamino-1-(5-phospho-D-ribosyl)imidazole; N6-Succino-2-amino-2'-deoxyadenylate; dZMP; dZDP; dZTP; 8-Hydroxyadenine; 2,8-Dihydroxyadenine

The pathway described above: Purine metabolism - Glutamicibacter sp. ZJUTW
KEGG pathway glu00230
Class: Metabolism > Nucleotide metabolism

## Modules complete in this genome
De novo purine biosynthesis, PRPP + glutamine => IMP (M00048)
Adenine ribonucleotide biosynthesis, IMP => ADP,ATP (M00049)
Guanine ribonucleotide biosynthesis, IMP => GDP,GTP (M00050)
Deoxyribonucleotide biosynthesis, ADP/GDP/CDP/UDP => dATP/dGTP/dCTP/dUTP (M00053)
PRPP biosynthesis, ribose-5P => PRPP (M00005)
Guanine ribonucleotide degradation, GMP => Urate (M00959)
Adenine ribonucleotide degradation, AMP => Urate (M00958)

## Related pathways
Pentose phosphate pathway; Arginine biosynthesis; Alanine, aspartate and glutamate metabolism; Glycine, serine and threonine metabolism; Histidine metabolism; Glyoxylate and dicarboxylate metabolism; Thiamine metabolism; Riboflavin metabolism; Folate biosynthesis
